Nuak2
Organism: Rattus norvegicus (translated from human by orthology)
Identifier: A0A8I6AQK6

Regulation collected from pathway and interaction resources:
Stk11 (Serine/threonine-protein kinase STK11) activates Nuak2 [BEL-Large-Corpus, Kinexus, PhosphoNetworks, PhosphoSite, SIGNOR, dbPTM, iPTMnet, phosphoELM; PMID 14976552, 17242355, 18083107]
A0A0G2JSI8 regulates transcription of Nuak2 [HTRIdb; PMID 20610535]
Foxp3 regulates transcription of Nuak2 [HTRIdb; PMID 20554955]
Binding partners, no direction known: App [HINT, InnateDB; PMID 21244100, 21832049]